Organism: Rattus norvegicus (translated from human by orthology)
Modification: dephosphorylation

Substrates and sites (the sources may list a subunit or partner of the modifying enzyme):
1. Akt1: Ser473 [SIGNOR; PMID 15808505, 19261608]; Ser473 [DEPOD, SIGNOR; PMID 15808505, 19261608]
2. Akt2: Ser474 [SIGNOR; PMID 19261608]
3. Akt3: Ser472 [SIGNOR; PMID 19261608]
4. Prkca: Ser657 [SIGNOR; PMID 18162466]
5. Prkcb: Ser660 [DEPOD; PMID 18162466]; Ser661 [SIGNOR; PMID 18162466]; Ser661 [SIGNOR; PMID 18162466]
6. Raf1: Ser338 [SIGNOR; PMID 24530606]
7. Rps6kb1: Thr390 [SIGNOR; PMID 21986499]; Thr390 [SIGNOR; PMID 21986499]

Enzyme: Phlpp1
Protein name: PH domain leucine-rich repeat protein phosphatase 1